One subsystem of AGORA2 Escherichia coli ERR2221318, a genome-scale metabolic model of Escherichia coli ERR2221318, version 2.01: 28 reactions and 29 genes.

- 5-Dehydro-D-gluconate + H+ + NADPH <-> D-gluconate + NADP+ in the cytosol. 5-dehydro-D-gluconate reductase (EC 1.1.1.69), encoded by ERR2221318.contigs.RAST.CDS.2174.
- ATP + D-gluconate -> 6-Phospho-D-gluconate + ADP + H+ in the cytosol. gluconokinase (EC 2.7.1.12), encoded by ERR2221318.contigs.RAST.CDS.3373 or ERR2221318.contigs.RAST.CDS.2172.
- 6-Phospho-D-gluconate -> 2-Dehydro-3-deoxy-D-gluconate 6-phosphate + H2O in the cytosol. 6-phosphogluconate dehydratase (EC 4.2.1.12), encoded by ERR2221318.contigs.RAST.CDS.4674.
- 2-Dehydro-3-deoxy-D-gluconate 6-phosphate -> Glyceraldehyde 3-phosphate + Pyruvate in the cytosol. 2-dehydro-3-deoxy-phosphogluconate aldolase (EC 4.1.2.14), no gene assigned.
- 2-deoxy-D-ribose 5-phosphate(2-) <-> Acetaldehyde + Glyceraldehyde 3-phosphate in the cytosol. 2-Deoxy-D-ribose-5-phosphate acetaldehyde-lyase (EC 4.1.2.4), encoded by ERR2221318.contigs.RAST.CDS.1890.
- Glyceraldehyde 3-phosphate + Sedoheptulose 7-phosphate <-> D-Erythrose 4-phosphate + D-Fructose 6-phosphate in the cytosol. Transaldolase (EC 2.2.1.2), encoded by ERR2221318.contigs.RAST.CDS.1383 or ERR2221318.contigs.RAST.CDS.1921 or ERR2221318.contigs.RAST.CDS.3840 or ERR2221318.contigs.RAST.CDS.996.
- Sedoheptulose 1,7-bisphosphate <-> Dihydroxyacetone phosphate + D-Erythrose 4-phosphate in the cytosol. Sedoheptulose 1,7-bisphosphate D-glyceraldehyde-3-phosphate-lyase (EC 4.1.2.13), encoded by ERR2221318.contigs.RAST.CDS.1176 or ERR2221318.contigs.RAST.CDS.2642.
- D-Erythrose 4-phosphate + D-xylulose 5-phosphate(2-) <-> D-Fructose 6-phosphate + Glyceraldehyde 3-phosphate in the cytosol. Transketolase (EC 2.2.1.1), encoded by ERR2221318.contigs.RAST.CDS.1192 or ERR2221318.contigs.RAST.CDS.1290 or ERR2221318.contigs.RAST.CDS.997.
- alpha-D-Ribose 5-phosphate + D-xylulose 5-phosphate(2-) <-> Glyceraldehyde 3-phosphate + Sedoheptulose 7-phosphate in the cytosol. Transketolase (EC 2.2.1.1), encoded by ERR2221318.contigs.RAST.CDS.997 or ERR2221318.contigs.RAST.CDS.1290 or ERR2221318.contigs.RAST.CDS.1192.
- ATP + Sedoheptulose 7-phosphate -> ADP + H+ + Sedoheptulose 1,7-bisphosphate in the cytosol. ATPSedoheptulose 7-phosphate 1-phosphotransferase (EC 2.7.1.11), encoded by ERR2221318.contigs.RAST.CDS.1419.
- 6-Phospho-D-gluconate + NADP+ -> CO2 + NADPH + D-ribulose 5-phosphate(2-) in the cytosol. Phosphogluconate Dehydrogenase (EC 1.1.1.351, 1.1.1.44), encoded by ERR2221318.contigs.RAST.CDS.885.
- D-ribulose 5-phosphate(2-) <-> D-xylulose 5-phosphate(2-) in the cytosol. Ribulose 5-Phosphate 3-Epimerase (EC 5.1.3.1), encoded by ERR2221318.contigs.RAST.CDS.3441.
- alpha-D-Ribose 5-phosphate <-> D-ribulose 5-phosphate(2-) in the cytosol. Ribose-5-Phosphate Isomerase (EC 5.3.1.6), encoded by ERR2221318.contigs.RAST.CDS.1167 or ERR2221318.contigs.RAST.CDS.2353.
- 6-Phospho-D-gluconate + NAD+ -> CO2 + NADH + D-ribulose 5-phosphate(2-) in the cytosol. phosphogluconate dehydrogenase, NAD-dependent, encoded by ERR2221318.contigs.RAST.CDS.885.
- ATP + 2-deoxy-D-ribose -> 2-deoxy-D-ribose 5-phosphate(2-) + ADP + H+ in the cytosol. Deoxyribokinase (EC 2.7.1.15), encoded by ERR2221318.contigs.RAST.CDS.1245 or ERR2221318.contigs.RAST.CDS.3085 or ERR2221318.contigs.RAST.CDS.880.
- 2-Deoxy-D-ribose 1-phosphate <-> 2-deoxy-D-ribose 5-phosphate(2-) in the cytosol. 2-Deoxy-D-Ribose 1-Phosphate 1, 5-Phosphomutase Ec:5.4.2.7, encoded by ERR2221318.contigs.RAST.CDS.1892.
- beta-D-glucose 6-phosphate + NADP+ <-> 6-phospho-D-glucono-1,5-lactone + H+ + NADPH in the cytosol. beta-D-Glucose-6-phosphateNADP+ 1-oxoreductase (EC 1.1.1.49), encoded by ERR2221318.contigs.RAST.CDS.4675.
- 6-phospho-D-glucono-1,5-lactone + H2O -> 6-Phospho-D-gluconate + H+ in the cytosol. 6-Phosphogluconolactonase (EC 3.1.1.31), encoded by ERR2221318.contigs.RAST.CDS.3900.
- D-Glucose 6-phosphate + NADP+ -> 6-phospho-D-glucono-1,5-lactone + H+ + NADPH in the cytosol. glucose 6-phosphate dehydrogenase, encoded by ERR2221318.contigs.RAST.CDS.4675.
- D-glucose [periplasm] + H2O [periplasm] + Ubiquinone-8 [cytosol] -> D-gluconate [periplasm] + H+ [periplasm] + Ubiquinol-8 [cytosol]. Glucose dehydrogenase (ubiquinone-8 as acceptor), periplasmatic, no gene assigned.
- 5-Dehydro-D-gluconate + H+ + NADH <-> L-Idonate + NAD+ in the cytosol. L-idonate 5-dehydrogenase (EC 1.1.1.264), encoded by ERR2221318.contigs.RAST.CDS.2173.
- 5-Dehydro-D-gluconate + H+ + NADPH -> L-Idonate + NADP+ in the cytosol. L-indonate 5-dehydrogenase (NADP) (EC 1.1.1.264), encoded by ERR2221318.contigs.RAST.CDS.2173.
- alpha-D-Ribose 1-phosphate <-> alpha-D-Ribose 5-phosphate in the cytosol. Phosphopentomutase (EC 5.4.2.-, 5.4.2.2, 5.4.2.7), encoded by ERR2221318.contigs.RAST.CDS.1892.
- ATP + alpha-D-Ribose 5-phosphate <-> AMP + H+ + 5-Phospho-alpha-D-ribose 1-diphosphate in the cytosol. Phosphoribosylpyrophosphate Synthetase (EC 2.7.6.1), encoded by ERR2221318.contigs.RAST.CDS.1709.
- ATP + D-ribose -> ADP + H+ + alpha-D-Ribose 5-phosphate in the cytosol. Ribokinase (EC 2.7.1.15), encoded by ERR2221318.contigs.RAST.CDS.880 or ERR2221318.contigs.RAST.CDS.3085 or ERR2221318.contigs.RAST.CDS.1245.
- ATP + D-ribulose -> ADP + H+ + D-ribulose 5-phosphate(2-) in the cytosol. D-Ribulokinase (EC 2.7.1.47), encoded by ERR2221318.contigs.RAST.CDS.1976.
- ATP + L-Ribulose -> ADP + H+ + L-Ribulose 5-phosphate in the cytosol. L-ribulokinase (L-ribulose) (EC 2.7.1.16), encoded by ERR2221318.contigs.RAST.CDS.1976.
- ATP + D-xylulose -> ADP + H+ + D-xylulose 5-phosphate(2-) in the cytosol. Xylulokinase (EC 2.7.1.17), encoded by ERR2221318.contigs.RAST.CDS.2746.

Genes: ERR2221318.contigs.RAST.CDS.2174, ERR2221318.contigs.RAST.CDS.1245, ERR2221318.contigs.RAST.CDS.3085, ERR2221318.contigs.RAST.CDS.880, ERR2221318.contigs.RAST.CDS.1890, ERR2221318.contigs.RAST.CDS.4674, ERR2221318.contigs.RAST.CDS.1176, ERR2221318.contigs.RAST.CDS.2642, ERR2221318.contigs.RAST.CDS.4675, ERR2221318.contigs.RAST.CDS.885, ERR2221318.contigs.RAST.CDS.3373, ERR2221318.contigs.RAST.CDS.2172, ERR2221318.contigs.RAST.CDS.2173, ERR2221318.contigs.RAST.CDS.1419, ERR2221318.contigs.RAST.CDS.3900, ERR2221318.contigs.RAST.CDS.1892, ERR2221318.contigs.RAST.CDS.1709, ERR2221318.contigs.RAST.CDS.1976, ERR2221318.contigs.RAST.CDS.3441, ERR2221318.contigs.RAST.CDS.1167, ERR2221318.contigs.RAST.CDS.2353, ERR2221318.contigs.RAST.CDS.1383, ERR2221318.contigs.RAST.CDS.1921, ERR2221318.contigs.RAST.CDS.3840, ERR2221318.contigs.RAST.CDS.996, ERR2221318.contigs.RAST.CDS.997, ERR2221318.contigs.RAST.CDS.1290, ERR2221318.contigs.RAST.CDS.1192, ERR2221318.contigs.RAST.CDS.2746

Subsystem: Pentose phosphate pathway